Pathway: Proteasome - Leptospirillum ferrooxidans
KEGG pathway lfc03050
Organism: Leptospirillum ferrooxidans (Prokaryotes > Bacteria > Nitrospirota > Leptospirillum)
Derived from the reference map by orthology, which does not show that the pathway is active here.
Class: Genetic Information Processing > Folding, sorting and degradation

[Genes]
LFE_0656: putative AAA-family ATPase [K13527]
LFE_0659: putative 20S proteasome alpha subunit [K03432; EC 3.4.25.1]
LFE_0658: putative 20S proteasome beta subunit [K03433; EC 3.4.25.1]
